Streptomyces violaceusniger Tu 4113
===================================

Carbohydrate-active enzymes of this genome, by CAZy family (locus or protein name [GenBank protein]).
Taxonomy ID: 653045
Lineage: cellular organisms; Bacteria; Bacillati; Actinomycetota; Actinomycetes; Kitasatosporales; Streptomycetaceae; Streptomyces; Streptomyces violaceusniger group; Streptomyces violaceusniger
Glycoside Hydrolases (GH) in 192 proteins; GlycosylTransferases (GT) in 77 proteins; Polysaccharide Lyases (PL) in 16 proteins; Carbohydrate Esterases (CE) in 16 proteins; Auxiliary Activitys (AA) in 6 proteins; Carbohydrate-Binding Modules (CBM) in 54 proteins

GH1 (3): Strvi_3868 [AEM83530.1]; Strvi_4546 [AEM84151.1]; Strvi_8137 [AEM87460.1]
GH2 (7): Strvi_3182 [AEM82873.1]; Strvi_3876 [AEM83538.1]; Strvi_4537 [AEM84144.1]; Strvi_5102 [AEM84642.1]; Strvi_5304 [AEM84835.1]; Strvi_3668 [AEM83333.1]; Strvi_4382 [AEM84025.1]
GH2+CBM42 (1): Strvi_3301 [AEM82987.1]
GH2+CBMnc+GH2 (1): Strvi_2830 [AEM82530.1]
GH3 (10): Strvi_2013 [AEM81747.1]; Strvi_3248 [AEM82936.1]; Strvi_3886 [AEM83548.1]; Strvi_4539 [AEM84146.1]; Strvi_5226 [AEM84758.1]; Strvi_7548 [AEM86898.1]; Strvi_7670 [AEM87006.1]; Strvi_8071 [AEM87394.1]; Strvi_1561 [AEM81301.1]; Strvi_4545 [AEM84150.1]
GH4 (4): Strvi_7949 [AEM87272.1]; Strvi_3296 [AEM82982.1]; Strvi_3690 [AEM83355.1]; Strvi_4388 [AEM84031.1]
GH5 (6): Strvi_3247 [AEM82935.1]; Strvi_4282 [AEM83933.1]; Strvi_5490 [AEM85012.1]; Strvi_8131 [AEM87454.1]; Strvi_8930 [AEM88231.1]; Strvi_3249 [AEM82937.1]
GH6 (5): Strvi_1875 [AEM81610.1]; Strvi_6722 [AEM86102.1]; Strvi_8132 [AEM87455.1]; Strvi_8233 [AEM87553.1]; Strvi_8932 [AEM88233.1]
GH6+GH6 (1): Strvi_2397 [AEM82121.1]
GH8 (1): Strvi_8945 [AEM88246.1]
GH9 (2): Strvi_3714 [AEM83379.1]; Strvi_5443 [AEM84966.1]
GH10+CBM2 (1): Strvi_3240 [AEM82928.1]
GH12 (1): Strvi_2018 [AEM81752.1]
GH13 (7): Strvi_1759 [AEM81497.1]; Strvi_1758 [AEM81496.1]; Strvi_2218 (fragment) [AEM81945.1]; Strvi_2341 [AEM82065.1]; Strvi_5439 [AEM84962.1]; Strvi_7302 [AEM86663.1]; Strvi_7309 [AEM86669.1]
GH15 (3): Strvi_5146 [AEM84685.1]; Strvi_6860 [AEM86236.1]; Strvi_6920 [AEM86296.1]
GH16 (3): Strvi_3175 [AEM82867.1]; Strvi_6128 [AEM85615.1]; Strvi_6357 [AEM85814.1]
GH16+CBM13 (1): Strvi_6117 [AEM85607.1]
GH18 (8): Strvi_1321 [AEM81070.1]; Strvi_1746 [AEM81484.1]; Strvi_3152 [AEM82844.1]; Strvi_6084 [AEM85575.1]; Strvi_6099 [AEM85590.1]; Strvi_6294 [AEM85763.1]; Strvi_8139 [AEM87462.1]; Strvi_1358 [AEM81107.1]
GH20 (3): Strvi_8101 [AEM87424.1]; Strvi_8302 [AEM87622.1]; Strvi_8613 [AEM87921.1]
GH23 (2): Strvi_0595 [AEM80370.1]; Strvi_7461 [AEM86813.1]
GH25 (3): Strvi_1621 [AEM81361.1]; Strvi_1798 [AEM81535.1]; Strvi_3993 [AEM83652.1]
GH27 (2): Strvi_2248 [AEM81975.1]; Strvi_3740 [AEM83404.1]
GH27+CBM35 (2): Strvi_4333 [AEM83982.1]; Strvi_7924 [AEM87247.1]
GH27+CBM51 (1): Strvi_5822 [AEM85332.1]
GH28 (3): Strvi_4806 [AEM84367.1]; Strvi_5207 [AEM84741.1]; Strvi_6173 [AEM85654.1]
GH29 (3): Strvi_2412 [AEM82136.1]; Strvi_4390 [AEM84033.1]; Strvi_7938 [AEM87261.1]
GH29+CBM32 (1): Strvi_3742 [AEM83406.1]
GH29+CBM32+CBM35+CBM35 (1): Strvi_6172 [AEM85653.1]
GH30 (2): Strvi_1035 [AEM80802.1]; Strvi_0841 [AEM80612.1]
GH31 (3): Strvi_4774 [AEM84337.1]; Strvi_5699 [AEM85210.1]; Strvi_8328 [AEM87647.1]
GH33 (3): Strvi_2597 [AEM82314.1]; Strvi_3597 [AEM83265.1]; Strvi_7342 [AEM86701.1]
GH36 (4): Strvi_2244 [AEM81971.1]; Strvi_2875 [AEM82574.1]; Strvi_4330 [AEM83979.1]; Strvi_6597 [AEM85987.1]
GH38 (5): Strvi_2387 [AEM82111.1]; Strvi_3409 [AEM83083.1]; Strvi_3415 [AEM83089.1]; Strvi_4389 [AEM84032.1]; Strvi_5956 [AEM85463.1]
GH39 (2): Strvi_4567 [AEM84168.1]; Strvi_6763 [AEM86143.1]
GH42 (1): Strvi_2017 [AEM81751.1]
GH43 (3): Strvi_3299 [AEM82985.1]; Strvi_5303 [AEM84834.1]; Strvi_5926 [AEM85434.1]
GH43+CBM13 (1): Strvi_4277 [AEM83928.1]
GH43+CBM91 (2): Strvi_4547 [AEM84152.1]; Strvi_5408 [AEM84933.1]
GH43+GH43 (2): Strvi_4275 [AEM83926.1]; Strvi_4276 [AEM83927.1]
GH46 (1): Strvi_2888 [AEM82587.1]
GH51 (2): Strvi_5266 [AEM84797.1]; Strvi_7575 [AEM86923.1]
GH54+CBM42 (1): Strvi_5477 [AEM85000.1]
GH55 (2): laminarin-degrading enzyme (Strvi_6100) [AEM85591.1]; Strvi_3860 [AEM83522.1]
GH62 (1): Strvi_5442 [AEM84965.1]
GH63 (1): Strvi_4566 [AEM84167.1]
GH64 (2): Strvi_5282 [AEM84813.1]; Strvi_6862 [AEM86238.1]
GH65 (3): Strvi_3671 [AEM83336.1]; Strvi_4294 [AEM83945.1]; Strvi_8077 [AEM87400.1]
GH67 (1): Strvi_4816 [AEM84376.1]
GH74 (1): Strvi_2933 [AEM82630.1]
GH75 (1): Strvi_3855 [AEM83517.1]
GH76 (2): Strvi_3300 [AEM82986.1]; Strvi_5281 [AEM84812.1]
GH77 (1): Strvi_7939 [AEM87262.1]
GH84 (1): Strvi_5205 [AEM84739.1]
GH84+CBM32 (1): Strvi_7941 [AEM87264.1]
GH87 (1): Strvi_3406 [AEM83080.1]
GH87+CBM32 (1): Strvi_5440 [AEM84963.1]
GH88 (1): Strvi_6101 [AEM85592.1]
GH89+CBM108 (1): Strvi_7299 [AEM86660.1]
GH92 (2): Strvi_2274 [AEM82000.1]; Strvi_3729 [AEM83393.1]
GH93 (2): Strvi_5073 [AEM84613.1]; Strvi_7437 [AEM86789.1]
GH95 (5): Strvi_2502 [AEM82222.1]; Strvi_2789 [AEM82489.1]; Strvi_3762 [AEM83425.1]; Strvi_4334 [AEM83983.1]; Strvi_5953 [AEM85460.1]
GH97 (3): Strvi_2503 [AEM82223.1]; Strvi_2739 [AEM82447.1]; Strvi_4297 [AEM83948.1]
GH99 (1): Strvi_5963 [AEM85470.1]
GH105 (1): Strvi_3737 [AEM83401.1]
GH106 (1): Strvi_4772 [AEM84335.1]
GH114 (1): Strvi_7119 [AEM86485.1]
GH127 (1): Strvi_4272 [AEM83923.1]
GH128 (1): Strvi_5329 [AEM84859.1]
GH130 (1): Strvi_2216 [AEM81943.1]
GH141 (1): Strvi_7648 [AEM86984.1]
GH146 (1): Strvi_4278 [AEM83929.1]
GH154 (2): Strvi_3414 [AEM83088.1]; Strvi_3617 [AEM83285.1]
GH158+CBM32 (1): Strvi_3862 [AEM83524.1]
GH178 (1): Strvi_7402 [AEM86755.1]
GH184 (2): Strvi_9476 [AEM88727.1]; Strvi_1456 [AEM81196.1]
GH195 (2): Strvi_5964 [AEM85471.1]; Strvi_3403 [AEM83077.1]
GHnc (5): Strvi_1140 [AEM80898.1]; Strvi_3291 [AEM82977.1]; Strvi_6887 [AEM86263.1]; Strvi_7074 [AEM86442.1]; Strvi_1340 [AEM81089.1]
GHnc+CBM50 (4): Strvi_8502 [AEM87811.1]; Strvi_8503 [AEM87812.1]; Strvi_4045 [AEM83703.1]; Strvi_4088 [AEM83745.1]
GT1 (9): Strvi_3801 [AEM83463.1]; Strvi_4837 [AEM84395.1]; Strvi_5503 [AEM85024.1]; Strvi_6297 [AEM85766.1]; Strvi_8070 [AEM87393.1]; Strvi_8153 [AEM87476.1]; Strvi_8862 [AEM88164.1]; Strvi_1840 [AEM81576.1]; Strvi_5229 [AEM84761.1]
GT2 (20): Strvi_5615 [AEM85132.1]; Strvi_1730 [AEM81468.1]; Strvi_2322 [AEM82046.1]; Strvi_3158 [AEM82850.1]; Strvi_3442 [AEM83115.1]; Strvi_3446 [AEM83119.1]; Strvi_3990 [AEM83649.1]; Strvi_5790 [AEM85300.1]; Strvi_6721 [AEM86101.1]; Strvi_6760 [AEM86140.1]; Strvi_8378 [AEM87695.1]; Strvi_8388 [AEM87705.1]; Strvi_8431 [AEM87747.1]; Strvi_8582 [AEM87890.1]; Strvi_8833 [AEM88135.1]; Strvi_8935 [AEM88236.1]; Strvi_9099 [AEM88393.1]; Strvi_3455 [AEM83128.1]; Strvi_5535 (short fragment) [AEM85056.1]; Strvi_8601 [AEM87909.1]
GT2+GT2 (1): Strvi_8389 [AEM87706.1]
GT4 (18): Strvi_3023 [AEM82720.1]; Strvi_0910 [AEM80681.1]; Strvi_1492 [AEM81232.1]; Strvi_3750 [AEM83414.1]; Strvi_5600 [AEM85117.1]; Strvi_5608 [AEM85125.1]; Strvi_5739 [AEM85250.1]; Strvi_5740 [AEM85251.1]; Strvi_6327 [AEM85790.1]; Strvi_6708 [AEM86089.1]; Strvi_6843 [AEM86219.1]; Strvi_6863 [AEM86239.1]; Strvi_7216 [AEM86582.1]; Strvi_7404 [AEM86757.1]; Strvi_8851 [AEM88153.1]; Strvi_3450 [AEM83123.1]; Strvi_6720 [AEM86100.1]; Strvi_0219 [AEM88992.1]
GT9 (2): Strvi_3448 [AEM83121.1]; Strvi_3453 [AEM83126.1]
GT20 (1): Strvi_8759 [AEM88063.1]
GT28 (3): Strvi_2451 [AEM82172.1]; Strvi_5062 [AEM84602.1]; Strvi_7165 [AEM86531.1]
GT35 (1): Strvi_1763 [AEM81501.1]
GT39 (1): Strvi_1136 [AEM80894.1]
GT51 (6): Strvi_1350 [AEM81099.1]; Strvi_2314 [AEM82038.1]; Strvi_3845 [AEM83507.1]; Strvi_8252 [AEM87572.1]; Strvi_9005 [AEM88303.1]; Strvi_9213 [AEM88502.1]
GT81 (1): Strvi_8758 [AEM88062.1]
GT87 (3): Strvi_1017 [AEM80785.1]; Strvi_5024 [AEM84564.1]; Strvi_7424 (possible fragment) [AEM86777.1]
GT119 (3): Strvi_7166 [AEM86532.1]; Strvi_7896 [AEM87223.1]; Strvi_0276 [AEM80064.1]
GT121 (1): Strvi_4257 [AEM83908.1]
GTnc (6): Strvi_2849 [AEM82549.1]; Strvi_7362 [AEM86718.1]; Strvi_8419 [AEM87735.1]; Strvi_0204 [AEM88977.1]; Strvi_3449 [AEM83122.1]; Strvi_0220 [AEM88993.1]
PL1 (2): Strvi_5407 [AEM84932.1]; Strvi_7573 [AEM86921.1]
PL3 (1): Strvi_1761 [AEM81499.1]
PL7 (2): Strvi_4946 [AEM84498.1]; Strvi_7598 [AEM86942.1]
PL8 (1): Strvi_5291 [AEM84822.1]
PL9 (2): Strvi_4818 [AEM84377.1]; Strvi_6967 [AEM86339.1]
PL11 (1): Strvi_1762 [AEM81500.1]
PL12 (1): Strvi_5605 [AEM85122.1]
PL20 (1): Strvi_6035 [AEM85530.1]
PL26 (1): Strvi_3011 [AEM82708.1]
PL33 (1): Strvi_3418 [AEM83091.1]
PL38 (1): Strvi_3100 [AEM82797.1]
PL42 (1): Strvi_3204 [AEM82893.1]
PLnc (1): Strvi_8849 [AEM88151.1]
CE1 (2): Strvi_4357 [AEM84001.1]; Strvi_5243 [AEM84775.1]
CE3 (3): Strvi_3402 [AEM83076.1]; Strvi_3404 [AEM83078.1]; Strvi_5244 [AEM84776.1]
CE4 (2): Strvi_2452 [AEM82173.1]; Strvi_6968 [AEM86340.1]
CE4+GT2 (1): Strvi_1356 [AEM81105.1]
CE7 (2): Strvi_4265 [AEM83916.1]; Strvi_4370 [AEM84014.1]
CE8 (1): Strvi_4105 [AEM83762.1]
CE9 (1): Strvi_8764 [AEM88068.1]
CE14 (3): Strvi_1272 [AEM81023.1]; Strvi_4452 [AEM84085.1]; Strvi_1444 [AEM81184.1]
CEnc+CEnc (1): Strvi_2801 [AEM82501.1]
AA10 (5): Strvi_8216 [AEM87538.1]; Strvi_1641 [AEM81381.1]; Strvi_5129 [AEM84668.1]; Strvi_5912 [AEM85420.1]; Strvi_6807 [AEM86183.1]
AA10+CBM2 (1): Strvi_2340 [AEM82064.1]
CBM2 (1): Strvi_0374 [AEM80162.1]
CBM6 (2): Strvi_2628 [AEM82344.1]; Strvi_5957 [AEM85464.1]
CBM12+GH19 (1): Strvi_2885 (ChiC) [AEM82584.1]
CBM13+GH18 (1): Strvi_6116 [AEM85606.1]
CBM13+GH55 (1): Strvi_7463 [AEM86815.1]
CBM16+GH18 (1): Strvi_1322 [AEM81071.1]
CBM32+CBM32 (1): Strvi_4371 [AEM84015.1]
CBM32+CBM32+CBM32+GH2 (1): Strvi_8056 [AEM87379.1]
CBM32+CBM32+GH16 (1): Strvi_3869 [AEM83531.1]
CBM32+CBM32+GH87 (1): Strvi_6247 [AEM85724.1]
CBM32+CBM6 (1): Strvi_5036 [AEM84576.1]
CBM35+CBM35 (1): Strvi_7810 [AEM87142.1]
CBM47+GH29 (1): α-L-fucosidase (C04; Strvi_5589) [AEM85108.1]
CBM48+GH13 (5): Strvi_1756 [AEM81494.1]; Strvi_2338 [AEM82062.1]; Strvi_2344 [AEM82068.1]; Strvi_7301 [AEM86662.1]; Strvi_1791 [AEM81528.1]
CBM50 (5): Strvi_3700 [AEM83365.1]; Strvi_9451 [AEM88704.1]; Strvi_2662 [AEM82375.1]; Strvi_4135 [AEM83791.1]; Strvi_7761 [AEM87096.1]
CBM67+GH78 (1): Strvi_3198 [AEM82887.1]
CBM108+CBM108 (1): Strvi_4807 [AEM84368.1]
CBMnc (3): Strvi_5203 [AEM84737.1]; Strvi_5241 [AEM84773.1]; Strvi_5412 [AEM84937.1]
CBMnc+GH92 (1): Strvi_2282 [AEM82007.1]